Pathway: Mycolic acid biosynthesis - Sphingomicrobium maritimum
KEGG pathway smat00074
Organism: Sphingomicrobium maritimum (Prokaryotes > Bacteria > Alphaproteobacteria > Sphingomicrobium)
Projected from a reference pathway through KEGG orthologs, so not all of it need apply to this organism.
Only part of this genome's gene assignments is listed here.
Class: Metabolism > Lipid metabolism

[Reactions]
- Malonyl-CoA + Acyl-carrier protein => Malonyl-[acyl-carrier protein]. Malonyl-CoA + Acyl-carrier protein <=> CoA + Malonyl-[acyl-carrier protein] (R01626, EC 2.3.1.39). Catalysed by [acyl-carrier-protein] S-malonyltransferase: fabD (WJT74_06785).
- Apo-[acyl-carrier protein] => Acyl-carrier protein. CoA + Apo-[acyl-carrier protein] <=> Adenosine 3',5'-bisphosphate + Acyl-carrier protein (R01625, EC 2.7.8.7). Catalysed by holo-[acyl-carrier protein] synthase: acpS (WJT74_11800).
